RNA biosynthesis > RNA polymerase II-dependent transcription > transcription co-activation > MEDIATOR complex > head module
Coffea canephora, MapMan bin assignment (PLAZA 5.0)

Identifier: 15.3.4.4.1
Parent bin: RNA biosynthesis > RNA polymerase II-dependent transcription > transcription co-activation > MEDIATOR complex
Child terms with annotated genes: RNA biosynthesis > RNA polymerase II-dependent transcription > transcription co-activation > MEDIATOR complex > head module > component MED6 (1); RNA biosynthesis > RNA polymerase II-dependent transcription > transcription co-activation > MEDIATOR complex > head module > component MED30 (1); RNA biosynthesis > RNA polymerase II-dependent transcription > transcription co-activation > MEDIATOR complex > head module > component MED8 (1); RNA biosynthesis > RNA polymerase II-dependent transcription > transcription co-activation > MEDIATOR complex > head module > component MED11 (2); RNA biosynthesis > RNA polymerase II-dependent transcription > transcription co-activation > MEDIATOR complex > head module > component MED17 (1); RNA biosynthesis > RNA polymerase II-dependent transcription > transcription co-activation > MEDIATOR complex > head module > component MED18 (1); RNA biosynthesis > RNA polymerase II-dependent transcription > transcription co-activation > MEDIATOR complex > head module > component MED19 (1); RNA biosynthesis > RNA polymerase II-dependent transcription > transcription co-activation > MEDIATOR complex > head module > component MED20 (1); RNA biosynthesis > RNA polymerase II-dependent transcription > transcription co-activation > MEDIATOR complex > head module > component MED22 (1); RNA biosynthesis > RNA polymerase II-dependent transcription > transcription co-activation > MEDIATOR complex > head module > component MED28 (1)

RNA biosynthesis > RNA polymerase II-dependent transcription > transcription co-activation > MEDIATOR complex > head module > component MED6 (1):
Cc00_g23930

RNA biosynthesis > RNA polymerase II-dependent transcription > transcription co-activation > MEDIATOR complex > head module > component MED30 (1):
- Cc08_g07550

RNA biosynthesis > RNA polymerase II-dependent transcription > transcription co-activation > MEDIATOR complex > head module > component MED8 (1):
Cc04_g00200

RNA biosynthesis > RNA polymerase II-dependent transcription > transcription co-activation > MEDIATOR complex > head module > component MED11 (2):
Cc00_g15270, Cc09_g00980

RNA biosynthesis > RNA polymerase II-dependent transcription > transcription co-activation > MEDIATOR complex > head module > component MED17 (1):
- Cc06_g08730

RNA biosynthesis > RNA polymerase II-dependent transcription > transcription co-activation > MEDIATOR complex > head module > component MED18 (1):
- Cc07_g04760

RNA biosynthesis > RNA polymerase II-dependent transcription > transcription co-activation > MEDIATOR complex > head module > component MED19 (1):
- Cc00_g24380

RNA biosynthesis > RNA polymerase II-dependent transcription > transcription co-activation > MEDIATOR complex > head module > component MED20 (1):
- Cc06_g12020

RNA biosynthesis > RNA polymerase II-dependent transcription > transcription co-activation > MEDIATOR complex > head module > component MED22 (1):
- Cc02_g22920

RNA biosynthesis > RNA polymerase II-dependent transcription > transcription co-activation > MEDIATOR complex > head module > component MED28 (1):
- Cc01_g20940
